Clusters of the STRING functional association network
Organism: unicellular cyanobacterium
Each line gives the genes, then the name.

GCA_002110465_00144; GCA_002110465_00309; GCA_002110465_00351; GCA_002110465_00352; GCA_002110465_00913; GCA_002110465_01161; GCA_002110465_01407; GCA_002110465_01518; GCA_002110465_01813; GCA_002110465_01942; GCA_002110465_02084; GCA_002110465_02748; GCA_002110465_02750; GCA_002110465_03862; GCA_002110465_04040; GCA_002110465_04235; GCA_002110465_04709 -> Putative transposase DNA-binding domain, and Biosynthesis of siderophore group nonribosomal peptides
GCA_002110465_00144; GCA_002110465_00309; GCA_002110465_00913; GCA_002110465_01161; GCA_002110465_01407; GCA_002110465_01813; GCA_002110465_02084; GCA_002110465_02748; GCA_002110465_02750; GCA_002110465_03862; GCA_002110465_04040; GCA_002110465_04709 -> Putative transposase DNA-binding domain
GCA_002110465_00309; GCA_002110465_00913; GCA_002110465_02084; GCA_002110465_02748; GCA_002110465_02750 -> Biosynthesis of siderophore group nonribosomal peptides, and Putative transposase DNA-binding domain
GCA_002110465_00144; GCA_002110465_01161; GCA_002110465_03862; GCA_002110465_04040; GCA_002110465_04709 -> Putative transposase DNA-binding domain
GCA_002110465_01084; GCA_002110465_01408; GCA_002110465_01827; GCA_002110465_02533; GCA_002110465_04665 -> DNA-directed DNA polymerase activity
GCA_002110465_00150; GCA_002110465_00151; GCA_002110465_00152; GCA_002110465_01087; GCA_002110465_01088; GCA_002110465_01089; GCA_002110465_01189; GCA_002110465_01475; GCA_002110465_02756; GCA_002110465_03812; GCA_002110465_03813; GCA_002110465_03814; GCA_002110465_04047; GCA_002110465_04720 -> Mixed, incl. DNA strand exchange activity, and Helix-turn-helix domain
GCA_002110465_00150; GCA_002110465_00151; GCA_002110465_00152; GCA_002110465_01189; GCA_002110465_01475; GCA_002110465_02756; GCA_002110465_04047; GCA_002110465_04720 -> DNA strand exchange activity, and Helix-turn-helix domain
GCA_002110465_01401; GCA_002110465_02075; GCA_002110465_02199; GCA_002110465_02200; GCA_002110465_02316; GCA_002110465_02764; GCA_002110465_02765; GCA_002110465_02984; GCA_002110465_02985; GCA_002110465_02986; GCA_002110465_02987; GCA_002110465_02988; GCA_002110465_03830 -> Mixed, incl. DDE transposase sub-family, and Acetyltransferase (GNAT) domain
GCA_002110465_02984; GCA_002110465_02985; GCA_002110465_02986; GCA_002110465_02987; GCA_002110465_02988 -> Mixed, incl. Acetyltransferase (GNAT) domain, and DDE transposase sub-family
GCA_002110465_01401; GCA_002110465_02075; GCA_002110465_02316; GCA_002110465_02764; GCA_002110465_02765; GCA_002110465_03830 -> DDE transposase sub-family, and Transposase activity
GCA_002110465_00259; GCA_002110465_00335; GCA_002110465_00535; GCA_002110465_00545; GCA_002110465_00646; GCA_002110465_00647; GCA_002110465_00831; GCA_002110465_00843; GCA_002110465_00844; GCA_002110465_01111; GCA_002110465_01223; GCA_002110465_01604; GCA_002110465_01605; GCA_002110465_01992; GCA_002110465_01993; GCA_002110465_01994; GCA_002110465_01995; GCA_002110465_02205; GCA_002110465_02206; GCA_002110465_02207; GCA_002110465_02208; GCA_002110465_02210; GCA_002110465_02211; GCA_002110465_02270; GCA_002110465_02271; GCA_002110465_02272; GCA_002110465_02292; GCA_002110465_02293; GCA_002110465_02294; GCA_002110465_02297; GCA_002110465_02298; GCA_002110465_02311; GCA_002110465_02313; GCA_002110465_02334; GCA_002110465_02356; GCA_002110465_02358; GCA_002110465_02706; GCA_002110465_03775; GCA_002110465_03836; GCA_002110465_03837; GCA_002110465_03841; GCA_002110465_04063; GCA_002110465_04064; GCA_002110465_04065; GCA_002110465_04081; GCA_002110465_04082; GCA_002110465_04144; GCA_002110465_04145; GCA_002110465_04368; GCA_002110465_04379; GCA_002110465_04380; GCA_002110465_04546 -> Mixed, incl. Pfam phage integrase family, and Transposase activity
GCA_002110465_00259; GCA_002110465_00335; GCA_002110465_00535; GCA_002110465_00545; GCA_002110465_00646; GCA_002110465_00647; GCA_002110465_00831; GCA_002110465_00843; GCA_002110465_00844; GCA_002110465_01111; GCA_002110465_01223; GCA_002110465_01604; GCA_002110465_01605; GCA_002110465_01992; GCA_002110465_01993; GCA_002110465_01994; GCA_002110465_01995; GCA_002110465_02205; GCA_002110465_02206; GCA_002110465_02207; GCA_002110465_02208; GCA_002110465_02210; GCA_002110465_02211; GCA_002110465_02292; GCA_002110465_02293; GCA_002110465_02294; GCA_002110465_02297; GCA_002110465_02298; GCA_002110465_02311; GCA_002110465_02313; GCA_002110465_02334; GCA_002110465_02356; GCA_002110465_02358; GCA_002110465_02706; GCA_002110465_03775; GCA_002110465_03836; GCA_002110465_03837; GCA_002110465_03841; GCA_002110465_04063; GCA_002110465_04064; GCA_002110465_04065; GCA_002110465_04144; GCA_002110465_04145; GCA_002110465_04368; GCA_002110465_04379; GCA_002110465_04380; GCA_002110465_04546 -> Mixed, incl. Pfam phage integrase family, and DDE transposase sub-family
GCA_002110465_00335; GCA_002110465_00545; GCA_002110465_00646; GCA_002110465_00647; GCA_002110465_00843; GCA_002110465_01223; GCA_002110465_01993; GCA_002110465_02205; GCA_002110465_02210; GCA_002110465_02211; GCA_002110465_02293; GCA_002110465_02294; GCA_002110465_02297; GCA_002110465_02298; GCA_002110465_02311; GCA_002110465_03836; GCA_002110465_03837; GCA_002110465_03841; GCA_002110465_04063; GCA_002110465_04064; GCA_002110465_04065; GCA_002110465_04144; GCA_002110465_04368; GCA_002110465_04379; GCA_002110465_04380 -> Mixed, incl. Pfam phage integrase family, and ParB-like nuclease domain
GCA_002110465_00335; GCA_002110465_00545; GCA_002110465_00646; GCA_002110465_00647; GCA_002110465_00843; GCA_002110465_01223; GCA_002110465_01993; GCA_002110465_02205; GCA_002110465_02210; GCA_002110465_02211; GCA_002110465_02311; GCA_002110465_03836; GCA_002110465_03837; GCA_002110465_03841; GCA_002110465_04144; GCA_002110465_04368; GCA_002110465_04379; GCA_002110465_04380 -> Pfam phage integrase family, and ParB-like nuclease domain
GCA_002110465_03836; GCA_002110465_03837; GCA_002110465_04144; GCA_002110465_04379; GCA_002110465_04380 -> ParB-like nuclease domain, and AAA domain
GCA_002110465_01223; GCA_002110465_02205; GCA_002110465_02311; GCA_002110465_03841; GCA_002110465_04368 -> Pfam phage integrase family
GCA_002110465_00259; GCA_002110465_00535; GCA_002110465_00831; GCA_002110465_00844; GCA_002110465_01111; GCA_002110465_01604; GCA_002110465_01605; GCA_002110465_01992; GCA_002110465_01994; GCA_002110465_01995; GCA_002110465_02206; GCA_002110465_02207; GCA_002110465_02208; GCA_002110465_02292; GCA_002110465_02313; GCA_002110465_02334; GCA_002110465_02356; GCA_002110465_02358; GCA_002110465_02706; GCA_002110465_03775; GCA_002110465_04145; GCA_002110465_04546 -> Mixed, incl. DDE transposase sub-family, and RNA-directed DNA polymerase
GCA_002110465_00259; GCA_002110465_00535; GCA_002110465_00844; GCA_002110465_01111; GCA_002110465_02206; GCA_002110465_02207; GCA_002110465_02208; GCA_002110465_02292; GCA_002110465_02313; GCA_002110465_02334 -> DDE transposase sub-family, and Domain of unknown function (DUF4158)
GCA_002110465_02206; GCA_002110465_02207; GCA_002110465_02208; GCA_002110465_02292; GCA_002110465_02334 -> DDE transposase sub-family, and Domain of unknown function (DUF4158)
GCA_002110465_01604; GCA_002110465_01605; GCA_002110465_02358; GCA_002110465_02706; GCA_002110465_03775 -> RNA-directed DNA polymerase
GCA_002110465_02344; GCA_002110465_02346; GCA_002110465_02347; GCA_002110465_02348; GCA_002110465_02349; GCA_002110465_02359; GCA_002110465_02360; GCA_002110465_02361; GCA_002110465_02362; GCA_002110465_02363; GCA_002110465_02364; GCA_002110465_02365; GCA_002110465_02366; GCA_002110465_02367; GCA_002110465_02368 -> Mostly uncharacterized, incl. Bifunctional DNA primase/polymerase, N-terminal, and Peptidase family M23
GCA_002110465_02359; GCA_002110465_02360; GCA_002110465_02361; GCA_002110465_02362; GCA_002110465_02363; GCA_002110465_02364; GCA_002110465_02365; GCA_002110465_02366; GCA_002110465_02367; GCA_002110465_02368 -> Mixed, incl. Bifunctional DNA primase/polymerase, N-terminal, and Peptidase family M23
GCA_002110465_02364; GCA_002110465_02365; GCA_002110465_02366; GCA_002110465_02367; GCA_002110465_02368 -> Uncharacterized
GCA_002110465_02344; GCA_002110465_02346; GCA_002110465_02347; GCA_002110465_02348; GCA_002110465_02349 -> Uncharacterized
GCA_002110465_00325; GCA_002110465_00326; GCA_002110465_00327; GCA_002110465_00328; GCA_002110465_00329; GCA_002110465_00330; GCA_002110465_00332; GCA_002110465_00333; GCA_002110465_00896; GCA_002110465_00897; GCA_002110465_00898; GCA_002110465_00899; GCA_002110465_00900; GCA_002110465_00901; GCA_002110465_00902; GCA_002110465_00903; GCA_002110465_00904; GCA_002110465_00939; GCA_002110465_01656; GCA_002110465_01657; GCA_002110465_01769; GCA_002110465_02031; GCA_002110465_02032; GCA_002110465_02033; GCA_002110465_02093; GCA_002110465_02096; GCA_002110465_02103; GCA_002110465_02221; GCA_002110465_02222; GCA_002110465_02223; GCA_002110465_02224; GCA_002110465_02226; GCA_002110465_02328; GCA_002110465_02329; GCA_002110465_02330; GCA_002110465_02333; GCA_002110465_02737; GCA_002110465_02754; GCA_002110465_02755; GCA_002110465_02821; GCA_002110465_03272; GCA_002110465_03273; GCA_002110465_03287; GCA_002110465_03288; GCA_002110465_03289; GCA_002110465_03290; GCA_002110465_03747; GCA_002110465_03932; GCA_002110465_04097; GCA_002110465_04199; GCA_002110465_04200; GCA_002110465_04201; GCA_002110465_04217; GCA_002110465_04361; GCA_002110465_04362; GCA_002110465_04429; GCA_002110465_04430; GCA_002110465_04573 -> Mixed, incl. DNA modification, and PIN domain
GCA_002110465_00325; GCA_002110465_00326; GCA_002110465_00327; GCA_002110465_00328; GCA_002110465_00329; GCA_002110465_00330; GCA_002110465_00332; GCA_002110465_00333; GCA_002110465_00896; GCA_002110465_00897; GCA_002110465_00898; GCA_002110465_00899; GCA_002110465_00900; GCA_002110465_00901; GCA_002110465_00902; GCA_002110465_00903; GCA_002110465_00904; GCA_002110465_00939; GCA_002110465_01656; GCA_002110465_01657; GCA_002110465_01769; GCA_002110465_02093; GCA_002110465_02096; GCA_002110465_02103; GCA_002110465_02328; GCA_002110465_02329; GCA_002110465_02330; GCA_002110465_02333; GCA_002110465_02737; GCA_002110465_02821; GCA_002110465_03272; GCA_002110465_03273; GCA_002110465_03287; GCA_002110465_03288; GCA_002110465_03289; GCA_002110465_03290; GCA_002110465_03747; GCA_002110465_03932; GCA_002110465_04097; GCA_002110465_04201; GCA_002110465_04217; GCA_002110465_04361; GCA_002110465_04362; GCA_002110465_04429; GCA_002110465_04430; GCA_002110465_04573 -> Mixed, incl. DNA modification, and PIN domain
GCA_002110465_00325; GCA_002110465_00326; GCA_002110465_00327; GCA_002110465_00328; GCA_002110465_00329; GCA_002110465_00330; GCA_002110465_00332; GCA_002110465_00333; GCA_002110465_00896; GCA_002110465_00897; GCA_002110465_00898; GCA_002110465_00899; GCA_002110465_00900; GCA_002110465_00901; GCA_002110465_00902; GCA_002110465_00903; GCA_002110465_00904; GCA_002110465_00939; GCA_002110465_01769; GCA_002110465_02093; GCA_002110465_02096; GCA_002110465_02103; GCA_002110465_03272; GCA_002110465_03273; GCA_002110465_03287; GCA_002110465_03288; GCA_002110465_03289; GCA_002110465_03290; GCA_002110465_04097; GCA_002110465_04217; GCA_002110465_04573 -> Mixed, incl. DNA modification, and PIN domain
GCA_002110465_00325; GCA_002110465_00328; GCA_002110465_00333; GCA_002110465_00896; GCA_002110465_00897; GCA_002110465_00898; GCA_002110465_00899; GCA_002110465_00900; GCA_002110465_00901; GCA_002110465_00902; GCA_002110465_00903; GCA_002110465_00904; GCA_002110465_00939; GCA_002110465_01769; GCA_002110465_02093; GCA_002110465_02096; GCA_002110465_02103; GCA_002110465_03272; GCA_002110465_03273; GCA_002110465_03287; GCA_002110465_03288; GCA_002110465_03289; GCA_002110465_03290; GCA_002110465_04097; GCA_002110465_04217; GCA_002110465_04573 -> DNA modification, and AAA domain, putative AbiEii toxin, Type IV TA system
GCA_002110465_00325; GCA_002110465_00328; GCA_002110465_00333; GCA_002110465_01769; GCA_002110465_02093; GCA_002110465_02096; GCA_002110465_02103; GCA_002110465_03287; GCA_002110465_03288; GCA_002110465_03289; GCA_002110465_03290; GCA_002110465_04217 -> DNA modification
GCA_002110465_01769; GCA_002110465_03287; GCA_002110465_03288; GCA_002110465_03289; GCA_002110465_03290; GCA_002110465_04217 -> DNA restriction-modification system, and Type I restriction enzyme R protein N terminus (HSDR_N)
GCA_002110465_01324; GCA_002110465_01820; GCA_002110465_02291; GCA_002110465_02809; GCA_002110465_02993; GCA_002110465_03346; GCA_002110465_04072 -> Primosome complex, and DNA condensation
GCA_002110465_00896; GCA_002110465_00897; GCA_002110465_00898; GCA_002110465_00899; GCA_002110465_00900; GCA_002110465_00901; GCA_002110465_00904 -> Mixed, incl. Domain of unknown function (DUF4926), and Type I restriction enzyme R protein N terminus (HSDR_N)
GCA_002110465_00326; GCA_002110465_00327; GCA_002110465_00329; GCA_002110465_00330; GCA_002110465_00332 -> Mixed, incl. PIN domain
